Solute transport > carrier-mediated transport > DMT superfamily > NST-TPT group > nucleotide sugar transporter (ROCK)
Salvia bowleyana, MapMan bin assignment (PLAZA 5.0)

Identifier: 24.2.1.1.9
Parent bin: Solute transport > carrier-mediated transport > DMT superfamily > NST-TPT group

Genes assigned to this bin (2):
- SalBow5G4805
- SalBow5G3973
